Tyrosine, Tryptophan, and Phenylalanine Metabolism in Planomicrobium okeanokoites Marseille P2029
Subsystem of EMBL GEMs Planomicrobium okeanokoites Marseille P2029, a genome-scale metabolic model of Planomicrobium okeanokoites Marseille P2029. It holds 20 reactions and 21 genes.
The model file names no subsystems; reactions are grouped by the subsystem or pathway that their identifiers have in BiGG, VMH, KEGG or MetaCyc, so a group may be only a fragment of its pathway.

1. 3-deoxy-D-arabino-heptulosonate 7-phosphate synthetase, EC 2.5.1.54
   D-Erythrose 4-phosphate + H2O + Phosphoenolpyruvate => 2-Dehydro-3-deoxy-D-arabino-heptonate 7-phosphate + Phosphate  (cytosol)
   Genes: WP_084246547.1

2. 3-dehydroquinate synthase, EC 4.2.3.4
   2-Dehydro-3-deoxy-D-arabino-heptonate 7-phosphate => 3-Dehydroquinate + Phosphate  (cytosol)
   Genes: WP_084245518.1 or WP_084246076.1

3. 3-dehydroquinate dehydratase, irreversible, EC 4.2.1.10
   3-Dehydroquinate => 3-Dehydroshikimate + H2O  (cytosol)
   Genes: WP_084246062.1

4. Shikimate dehydrogenase, EC 1.1.1.282
   3-Dehydroshikimate + H+ + NADPH <=> NADP+ + Shikimate  (cytosol)
   Genes: WP_084246195.1

5. Shikimate kinase, EC 2.7.1.71
   ATP + Shikimate => ADP + H+ + Shikimate 5-phosphate  (cytosol)
   Genes: WP_084246076.1

6. 3-phosphoshikimate 1-carboxyvinyltransferase, EC 2.5.1.19
   Phosphoenolpyruvate + Shikimate 5-phosphate <=> 5-O-(1-Carboxyvinyl)-3-phosphoshikimate + Phosphate  (cytosol)
   Genes: WP_084245522.1

7. Chorismate synthase, EC 4.2.3.5
   5-O-(1-Carboxyvinyl)-3-phosphoshikimate => Chorismate + Phosphate  (cytosol)
   Genes: WP_084245516.1

8. Anthranilate synthase, EC 4.1.3.27
   Chorismate + L-Glutamine => Anthranilate + L-Glutamate + H+ + Pyruvate  (cytosol)
   Genes: WP_084243084.1 or WP_084243085.1 or WP_084244623.1 or (WP_084243627.1 and WP_084243628.1)

9. Anthranilate phosphoribosyltransferase, EC 2.4.2.18
   Anthranilate + 5-Phospho-alpha-D-ribose 1-diphosphate => Diphosphate + N-(5-Phospho-D-ribosyl)anthranilate  (cytosol)
   Genes: WP_084243085.1

10. Phosphoribosylanthranilate isomerase (irreversible), EC 5.3.1.24
   N-(5-Phospho-D-ribosyl)anthranilate => 1-(2-Carboxyphenylamino)-1-deoxy-D-ribulose 5-phosphate  (cytosol)

11. Indole-3-glycerol-phosphate synthase, EC 4.1.1.48
   1-(2-Carboxyphenylamino)-1-deoxy-D-ribulose 5-phosphate + H+ => C'-(3-Indolyl)-glycerol 3-phosphate + CO2 + H2O  (cytosol)
   Genes: WP_084243084.1

12. Tryptophan synthase (indoleglycerol phosphate), EC 4.2.1.20
   C'-(3-Indolyl)-glycerol 3-phosphate + L-Serine => Glyceraldehyde 3-phosphate + H2O + L-Tryptophan  (cytosol)
   Genes: WP_084243082.1 and WP_084243083.1

13. Tryptophan synthase (indoleglycerol phosphate), EC 4.2.1.20
   C'-(3-Indolyl)-glycerol 3-phosphate => Glyceraldehyde 3-phosphate + Indole  (cytosol)
   Genes: WP_084243082.1

14. Tryptophan synthase (indole), EC 4.2.1.20
   Indole + L-Serine => H2O + L-Tryptophan  (cytosol)
   Genes: WP_084243083.1

15. Phenylalanine transaminase, EC 2.6.1.9
   2-Oxoglutarate + L-Phenylalanine <=> L-Glutamate + Phenylpyruvate  (cytosol)
   Genes: WP_084242543.1 or WP_084242874.1 or WP_084243263.1

16. Tyrosine transaminase, EC 2.6.1.1, 2.6.1.5, 2.6.1.57
   2-Oxoglutarate + L-Tyrosine <=> 3-(4-Hydroxyphenyl)pyruvate + L-Glutamate  (cytosol)
   Genes: WP_084242543.1 or WP_084243263.1

17. Indolepyruvate ferredoxin oxidoreductase (phenylpyvurate)
   CoA + Phenylpyruvate + Ferredoxin (oxidized form 4:2) <=> CO2 + H+ + Phenylacetyl-CoA + Ferredoxin (reduced form 4:2)  (cytosol)

18. Chorismate mutase, EC 5.4.99.5
   Chorismate => Prephenate  (cytosol)
   Genes: WP_084246263.1 or WP_084246547.1 or WP_084246795.1

19. Prephenate dehydrogenase, EC 1.3.1.12
   NAD+ + Prephenate => 3-(4-Hydroxyphenyl)pyruvate + CO2 + NADH  (cytosol)
   Genes: WP_084245520.1

20. Prephenate dehydratase, EC 4.2.1.91
   H+ + Prephenate => CO2 + H2O + Phenylpyruvate  (cytosol)
   Genes: WP_084246261.1